Ubiquinone and other terpenoid-quinone biosynthesis - Methylomonas stagni
KEGG pathway msta00130
Organism: Methylomonas stagni (Prokaryotes > Bacteria > other Gammaproteobacteria > Methylomonas)
Genes are placed on KEGG's reference pathway by orthology. The organism may not use every step.
Only part of this genome's gene assignments is listed here.
Class: Metabolism > Metabolism of cofactors and vitamins

[Reactions]
* Phylloquinone => Phylloquinol. Phylloquinone + NADH + H+ <=> Phylloquinol + NAD+ (R03816, EC 1.6.5.2). Catalysed by NAD(P)H dehydrogenase (quinone): wrbA (ACP4CD_17725).
* Menaquinone => Menaquinol. Menaquinone + H+ + NADH <=> Menaquinol + NAD+ (R02964, EC 1.6.5.2). Catalysed by NAD(P)H dehydrogenase (quinone): wrbA.
